Organism: Oryza sativa Kitaake
Source: MapMan bin assignment (PLAZA 5.0)

Genes assigned to this bin (1):
- OsKitaake11g149900

MapMan bin: Photosynthesis > photophosphorylation > cytochrome b6/f complex > assembly > CCB cytochrome b6 maturation system (system IV) > assembly factor (CCB1)
Identifier: 1.1.2.9.1.1
Parent bin: Photosynthesis > photophosphorylation > cytochrome b6/f complex > assembly > CCB cytochrome b6 maturation system (system IV)
